A KEGG organism pathway
Organism: Intestinibacillus sp. NTUH-41-i26 (Prokaryotes > Bacteria > Clostridia > Intestinibacillus)
Derived from the reference map by orthology, which does not show that the pathway is active here.

[Genes]
  RX717_11105: flagellar hook-basal body complex protein FliE [K02408]
  fliF (RX717_11100): flagellar basal-body MS-ring/collar protein FliF [K02409]
  fliG (RX717_11095): flagellar motor switch protein FliG [K02410]
  RX717_11090: FliH/SctL family protein [K02411]
  fliI (RX717_11085): flagellar protein export ATPase FliI [K02412; EC 7.4.2.8]
  RX717_11040: hypothetical protein [K02416]
  fliY (RX717_11030): flagellar motor switch phosphatase FliY [K02417]
  fliO (RX717_11020): flagellar biosynthetic protein FliO [K02418]
  fliP (RX717_11015): flagellar type III secretion system pore protein FliP [K02419]
  fliQ (RX717_11010): flagellar biosynthesis protein FliQ [K02420]
  flhA (RX717_10990): flagellar biosynthesis protein FlhA [K02400]
  flhB (RX717_10995): flagellar biosynthesis protein FlhB [K02401]
  flgB (RX717_11115): flagellar basal body rod protein FlgB [K02387]
  flgC (RX717_11110): flagellar basal body rod protein FlgC [K02388]
  RX717_11070: flagellar hook capping FlgD N-terminal domain-containing protein [K02389]
  RX717_11060: flagellar hook-basal body complex protein [K02390]
  RX717_10980: flagellar hook-basal body protein [K02391]
  RX717_10975: flagellar hook-basal body complex protein [K02392]
  RX717_10835: hypothetical protein [K02397]
  RX717_10945: flagellin [K02406]
  RX717_11290: flagellin [K02406]
  RX717_10915: flagellar export chaperone FliS [K02422]
  RX717_11050: MotA/TolQ/ExbB proton channel family protein [K02556]
  RX717_11045: flagellar motor protein MotB [K02557]
  rpoD (RX717_10375): RNA polymerase sigma factor RpoD [K03086]
  RX717_14230: sigma-70 family RNA polymerase sigma factor [K03086]
  rpoN (RX717_00910): RNA polymerase factor sigma-54 [K03092]
  rpoN (RX717_14075): RNA polymerase factor sigma-54 [K03092]
  RX717_10985: FliA/WhiG family RNA polymerase sigma factor [K02405]

The pathway described above: Flagellar assembly - Intestinibacillus sp. NTUH-41-i26
KEGG pathway int02040
Class: Cellular Processes > Cell motility
